Organism: Lupinus albus
Source: MapMan bin assignment (PLAZA 5.0)

Genes assigned to this bin (2):
- Lalb_Chr04g0251891
- Lalb_Chr10g0103651

MapMan bin: RNA processing > pre-mRNA splicing > U2-type-intron-specific major spliceosome > U2 small nuclear ribonucleoprotein particle (snRNP) > protein factor (U2B)
Identifier: 16.2.1.2.2
Parent bin: RNA processing > pre-mRNA splicing > U2-type-intron-specific major spliceosome > U2 small nuclear ribonucleoprotein particle (snRNP)
